# Folate transport and metabolism - Strix uralensis (Ural owl)
KEGG pathway sura04981
Organism: Strix uralensis (Ural owl) (Eukaryotes > Animals > Birds > Strigiformes)
Genes are placed on KEGG's reference pathway by orthology. The organism may not use every step.
Only part of this genome's gene assignments is listed here.
Class: Organismal Systems > Digestive system

## Genes
  DHFR (141938424): dihydrofolate reductase [K00287; EC 1.5.1.3]
  141938099: betaine-homocysteine S-methyltransferase [K00544; EC 2.1.1.5]
  MTR (141941090): 5-methyltetrahydrofolate--homocysteine methyltransferase [K00548; EC 2.1.1.13]
  SHMT2 (141936629): glycine hydroxymethyltransferase [K00600; EC 2.1.2.1]
  SHMT1 (141950942): glycine hydroxymethyltransferase [K00600; EC 2.1.2.1]
  FPGS (141952908): folylpolyglutamate synthase [K01930; EC 6.3.2.17]
  MTHFS (141948124): 5-formyltetrahydrofolate cyclo-ligase [K01934; EC 6.3.3.2]
  141944611: solute carrier organic anion transporter family, member 1B [K05043]
  141950530: ATP-binding cassette, subfamily C (CFTR/MRP), member 1 [K05665; EC 7.6.2.3]
  ABCC3 (141951931): ATP-binding cassette, subfamily C (CFTR/MRP), member 3 [K05667]
  ABCC5 (141947477): ATP-binding cassette, subfamily C (CFTR/MRP), member 5 [K05668]
  ABCC4 (141939523): ATP-binding cassette, subfamily C (CFTR/MRP), member 4 [K05673]
  141945919: ATP-binding cassette, subfamily G (WHITE), member 2 [K05681]
  141938812: MFS transporter, OCT family, solute carrier family 22 (organic anion transporter), member 6 [K08203]
  SLCO2B1 (141939912): solute carrier organic anion transporter family, member 2B [K14352]
  141939808: glutamate carboxypeptidase II (folate hydrolase 1) [K14592; EC 3.4.17.21]
  SLC19A1 (141945049): solute carrier family 19 (folate transporter), member 1 [K14609]
  SLC46A1 (141952670): MFS transporter, PCFT/HCP family, solute carrier family 46 (folate transporter), member 1 [K14613]
  MTHFR (141953970): methylenetetrahydrofolate reductase (NADPH) [K25004; EC 1.5.1.53]
